Protein glycosylation in Aspergillus tubingensis CBS 134.48

Class: Protein modification. Proteins placed by automatic annotation (unreviewed entries).

Member: UDP-N-acetylglucosamine--dolichyl-phosphate N-acetylglucosaminephosphotransferase (EC 2.7.8.15). Genes: ASPTUDRAFT_39031 (A0A1L9NAS4)
  a di-trans,poly-cis-dolichyl phosphate + UDP-N-acetyl-alpha-D-glucosamine = an N-acetyl-alpha-D-glucosaminyl-diphospho-di-trans,poly-cis-dolichol + UMP [RHEA:13289]
Member: dolichyldiphosphatase (EC 3.6.1.43). Genes: ASPTUDRAFT_59910 (A0A1L9MS72)
  a di-trans,poly-cis-dolichyl diphosphate + H2O = a di-trans,poly-cis-dolichyl phosphate + phosphate + H(+) [RHEA:14385]
Member: dolichyl-phosphate-mannose--protein mannosyltransferase (EC 2.4.1.109). Genes: ASPTUDRAFT_123995 (A0A1L9N261)
  a di-trans,poly-cis-dolichyl beta-D-mannosyl phosphate + L-seryl-[protein] = 3-O-(alpha-D-mannosyl)-L-seryl-[protein] + a di-trans,poly-cis-dolichyl phosphate + H(+) [RHEA:17377]
  a di-trans,poly-cis-dolichyl beta-D-mannosyl phosphate + L-threonyl-[protein] = 3-O-(alpha-D-mannosyl)-L-threonyl-[protein] + a di-trans,poly-cis-dolichyl phosphate + H(+) [RHEA:53396]
Member: dolichyl-phosphate beta-D-mannosyltransferase (EC 2.4.1.83). Genes: ASPTUDRAFT_121243 (A0A1L9N3L3)
  a di-trans,poly-cis-dolichyl phosphate + GDP-alpha-D-mannose = a di-trans,poly-cis-dolichyl beta-D-mannosyl phosphate + GDP [RHEA:21184]
Member: dolichyl-diphosphooligosaccharide--protein glycotransferase (EC 2.4.99.18). Genes: ASPTUDRAFT_43220 (A0A1L9N4U4)
  a di-trans,poly-cis-dolichyl diphosphooligosaccharide + L-asparaginyl-[protein] = N(4)-(oligosaccharide-(1->4)-N-acetyl-beta-D-glucosaminyl-(1->4)-N-acetyl-beta-D-glucosaminyl)-L-asparaginyl-[protein] + a di-trans,poly-cis-dolichyl diphosphate + H(+) [RHEA:22980]
Member: GDP-Man:Man2GlcNAc2-PP-dolichol alpha-1,6-mannosyltransferase (EC 2.4.1.257); GDP-Man:Man1GlcNAc2-PP-dolichol alpha-1,3-mannosyltransferase (EC 2.4.1.132). Genes: ASPTUDRAFT_48980 (A0A1L9NJF8)
  an alpha-D-Man-(1->3)-beta-D-Man-(1->4)-beta-D-GlcNAc-(1->4)-alpha-D-GlcNAc-diphospho-di-trans,poly-cis-dolichol + GDP-alpha-D-mannose = an alpha-D-Man-(1->3)-[alpha-D-Man-(1->6)]-beta-D-Man-(1->4)-beta-D-GlcNAc-(1->4)-alpha-D-GlcNAc-diphospho-di-trans,poly-cis-dolichol + GDP + H(+) [RHEA:29519]
  a beta-D-Man-(1->4)-beta-D-GlcNAc-(1->4)-alpha-D-GlcNAc-diphospho-di-trans,poly-cis-dolichol + GDP-alpha-D-mannose = an alpha-D-Man-(1->3)-beta-D-Man-(1->4)-beta-D-GlcNAc-(1->4)-alpha-D-GlcNAc-diphospho-di-trans,poly-cis-dolichol + GDP + H(+) [RHEA:29515]
Member: GDP-Man:Man3GlcNAc2-PP-dolichol alpha-1,2-mannosyltransferase (EC 2.4.1.131). Genes: ASPTUDRAFT_138631 (A0A1L9NMG6)
  an alpha-D-Man-(1->3)-[alpha-D-Man-(1->6)]-beta-D-Man-(1->4)-beta-D-GlcNAc-(1->4)-alpha-D-GlcNAc-diphospho-di-trans,poly-cis-dolichol + 2 GDP-alpha-D-mannose = an alpha-D-Man-(1->2)-alpha-D-Man-(1->2)-alpha-D-Man-(1->3)-[alpha-D-Man-(1->6)]-beta-D-Man-(1->4)-beta-D-GlcNAc-(1->4)-alpha-D-GlcNAc-diphospho-di-trans,poly-cis-dolichol + 2 GDP + 2 H(+) [RHEA:29523]
Member: dolichyl-P-Man:Man5GlcNAc2-PP-dolichol alpha-1,3-mannosyltransferase (EC 2.4.1.258). Genes: ASPTUDRAFT_36772 (A0A1L9NLN5)
  an alpha-D-Man-(1->2)-alpha-D-Man-(1->2)-alpha-D-Man-(1->3)-[alpha-D-Man-(1->6)]-beta-D-Man-(1->4)-beta-D-GlcNAc-(1->4)-alpha-D-GlcNAc-diphospho-di-trans,poly-cis-dolichol + a di-trans,poly-cis-dolichyl beta-D-mannosyl phosphate = an alpha-D-Man-(1->2)-alpha-D-Man-(1->2)-alpha-D-Man-(1->3)-[alpha-D-Man-(1->3)-alpha-D-Man-(1->6)]-beta-D-Man-(1->4)-beta-D-GlcNAc-(1->4)-alpha-D-GlcNAc-diphospho-di-trans,poly-cis-dolichol + a di-trans,poly-cis-dolichyl phosphate + H(+) [RHEA:29527]
Member: dolichyl-P-Man:Man7GlcNAc2-PP-dolichol alpha-1,6-mannosyltransferase (EC 2.4.1.260). Genes: ASPTUDRAFT_27701 (A0A1L9NBX9)
  an alpha-D-Man-(1->2)-alpha-D-Man-(1->2)-alpha-D-Man-(1->3)-[alpha-D-Man-(1->2)-alpha-D-Man-(1->3)-alpha-D-Man-(1->6)]-beta-D-Man-(1->4)-beta-D-GlcNAc-(1->4)-alpha-D-GlcNAc-diphospho-di-trans,poly-cis-dolichol + a di-trans,poly-cis-dolichyl beta-D-mannosyl phosphate = an alpha-D-Man-(1->2)-alpha-D-Man-(1->2)-alpha-D-Man-(1->3)-[alpha-D-Man-(1->2)-alpha-D-Man-(1->3)-[alpha-D-Man-(1->6)]-alpha-D-Man-(1->6)]-beta-D-Man-(1->4)-beta-D-GlcNAc-(1->4)-alpha-D-GlcNAc-diphospho-di-trans,poly-cis-dolichol + a di-trans,poly-cis-dolichyl phosphate + H(+) [RHEA:29535]
Member: dolichyl-P-Glc:Glc2Man9GlcNAc2-PP-dolichol alpha-1,2-glucosyltransferase (EC 2.4.1.256). Genes: ASPTUDRAFT_187615 (A0A1L9NAD5)
  an alpha-D-Glc-(1->3)-alpha-D-Glc-(1->3)-alpha-D-Man-(1->2)-alpha-D-Man-(1->2)-alpha-D-Man-(1->3)-[alpha-D-Man-(1->2)-alpha-D-Man-(1->3)-[alpha-D-Man-(1->2)-alpha-D-Man-(1->6)]-alpha-D-Man-(1->6)]-beta-D-Man-(1->4)-beta-D-GlcNAc-(1->4)-alpha-D-GlcNAc-diphospho-di-trans,poly-cis-dolichol + a di-trans,poly-cis-dolichyl beta-D-glucosyl phosphate = a alpha-D-Glc-(1->2)-alpha-D-Glc-(1->3)-alpha-D-Glc-(1->3)-alpha-D-Man-(1->2)-alpha-D-Man-(1->2)-alpha-D-Man-(1->3)-[alpha-D-Man-(1->2)-alpha-D-Man-(1->3)-[alpha-D-Man-(1->2)-alpha-D-Man-(1->6)]-alpha-D-Man-(1->6)]-beta-D-Man-(1->4)-beta-D-GlcNAc-(1->4)-alpha-D-GlcNAc-diphospho-di-trans,poly-cis-dolichol + a di-trans,poly-cis-dolichyl phosphate + H(+) [RHEA:29543]
Member: dolichyl-P-Glc:Glc1Man9GlcNAc2-PP-dolichol alpha-1,3-glucosyltransferase (EC 2.4.1.265). Genes: ASPTUDRAFT_46092 (A0A1L9MVH4)
  an alpha-D-Glc-(1->3)-alpha-D-Man-(1->2)-alpha-D-Man-(1->2)-alpha-D-Man-(1->3)-[alpha-D-Man-(1->2)-alpha-D-Man-(1->3)-[alpha-D-Man-(1->2)-alpha-D-Man-(1->6)]-alpha-D-Man-(1->6)]-beta-D-Man-(1->4)-beta-D-GlcNAc-(1->4)-alpha-D-GlcNAc-diphospho-di-trans,poly-cis-dolichol + a di-trans,poly-cis-dolichyl beta-D-glucosyl phosphate = an alpha-D-Glc-(1->3)-alpha-D-Glc-(1->3)-alpha-D-Man-(1->2)-alpha-D-Man-(1->2)-alpha-D-Man-(1->3)-[alpha-D-Man-(1->2)-alpha-D-Man-(1->3)-[alpha-D-Man-(1->2)-alpha-D-Man-(1->6)]-alpha-D-Man-(1->6)]-beta-D-Man-(1->4)-beta-D-GlcNAc-(1->4)-alpha-D-GlcNAc-diphospho-di-trans,poly-cis-dolichol + a di-trans,poly-cis-dolichyl phosphate + H(+) [RHEA:31307]
Member: ditrans,polycis-polyprenyl diphosphate synthase [(2E,6E)-farnesyl diphosphate specific] (EC 2.5.1.87). Genes: ASPTUDRAFT_60991 (A0A1L9NJ15)
  n isopentenyl diphosphate + (2E,6E)-farnesyl diphosphate = a di-trans,poly-cis-polyprenyl diphosphate + n diphosphate [RHEA:53008]
Member: dolichyl-phosphate-mannose--protein mannosyltransferase (EC 2.4.1.109). Genes: ASPTUDRAFT_192692 (A0A1L9N041), ASPTUDRAFT_43207 (A0A1L9N4F7)
  a di-trans,poly-cis-dolichyl beta-D-mannosyl phosphate + L-threonyl-[protein] = 3-O-(alpha-D-mannosyl)-L-threonyl-[protein] + a di-trans,poly-cis-dolichyl phosphate + H(+) [RHEA:53396]
  a di-trans,poly-cis-dolichyl beta-D-mannosyl phosphate + L-seryl-[protein] = 3-O-(alpha-D-mannosyl)-L-seryl-[protein] + a di-trans,poly-cis-dolichyl phosphate + H(+) [RHEA:17377]
Member: mannosyl-oligosaccharide 1,2-alpha-mannosidase (EC 3.2.1.113). Genes: ASPTUDRAFT_242667 (A0A1L9NMM2)
  N(4)-(alpha-D-Man-(1->2)-alpha-D-Man-(1->2)-alpha-D-Man-(1->3)-[alpha-D-Man-(1->2)-alpha-D-Man-(1->3)-[alpha-D-Man-(1->2)-alpha-D-Man-(1->6)]-alpha-D-Man-(1->6)]-beta-D-Man-(1->4)-beta-D-GlcNAc-(1->4)-beta-D-GlcNAc)-L-asparaginyl-[protein] (N-glucan mannose isomer 9A1,2,3B1,2,3) + 4 H2O = N(4)-(alpha-D-Man-(1->3)-[alpha-D-Man-(1->3)-[alpha-D-Man-(1->6)]-alpha-D-Man-(1->6)]-beta-D-Man-(1->4)-beta-D-GlcNAc-(1->4)-beta-D-GlcNAc)-L-asparaginyl-[protein] (N-glucan mannose isomer 5A1,2) + 4 beta-D-mannose [RHEA:56008]
  N(4)-(alpha-D-Man-(1->2)-alpha-D-Man-(1->2)-alpha-D-Man-(1->3)-[alpha-D-Man-(1->3)-[alpha-D-Man-(1->2)-alpha-D-Man-(1->6)]-alpha-D-Man-(1->6)]-beta-D-Man-(1->4)-beta-D-GlcNAc-(1->4)-beta-D-GlcNAc)-L-asparaginyl-[protein] (N-glucan mannose isomer 8A1,2,3B1,3) + 3 H2O = N(4)-(alpha-D-Man-(1->3)-[alpha-D-Man-(1->3)-[alpha-D-Man-(1->6)]-alpha-D-Man-(1->6)]-beta-D-Man-(1->4)-beta-D-GlcNAc-(1->4)-beta-D-GlcNAc)-L-asparaginyl-[protein] (N-glucan mannose isomer 5A1,2) + 3 beta-D-mannose [RHEA:56028]
Member: mannosyl-oligosaccharide 1,2-alpha-mannosidase (EC 3.2.1.113). Genes: ASPTUDRAFT_57506 (A0A1L9MXH4), ASPTUDRAFT_64981 (A0A1L9N749)
  N(4)-(alpha-D-Man-(1->2)-alpha-D-Man-(1->2)-alpha-D-Man-(1->3)-[alpha-D-Man-(1->3)-[alpha-D-Man-(1->2)-alpha-D-Man-(1->6)]-alpha-D-Man-(1->6)]-beta-D-Man-(1->4)-beta-D-GlcNAc-(1->4)-beta-D-GlcNAc)-L-asparaginyl-[protein] (N-glucan mannose isomer 8A1,2,3B1,3) + 3 H2O = N(4)-(alpha-D-Man-(1->3)-[alpha-D-Man-(1->3)-[alpha-D-Man-(1->6)]-alpha-D-Man-(1->6)]-beta-D-Man-(1->4)-beta-D-GlcNAc-(1->4)-beta-D-GlcNAc)-L-asparaginyl-[protein] (N-glucan mannose isomer 5A1,2) + 3 beta-D-mannose [RHEA:56028]
  N(4)-(alpha-D-Man-(1->2)-alpha-D-Man-(1->2)-alpha-D-Man-(1->3)-[alpha-D-Man-(1->2)-alpha-D-Man-(1->3)-[alpha-D-Man-(1->2)-alpha-D-Man-(1->6)]-alpha-D-Man-(1->6)]-beta-D-Man-(1->4)-beta-D-GlcNAc-(1->4)-beta-D-GlcNAc)-L-asparaginyl-[protein] (N-glucan mannose isomer 9A1,2,3B1,2,3) + 4 H2O = N(4)-(alpha-D-Man-(1->3)-[alpha-D-Man-(1->3)-[alpha-D-Man-(1->6)]-alpha-D-Man-(1->6)]-beta-D-Man-(1->4)-beta-D-GlcNAc-(1->4)-beta-D-GlcNAc)-L-asparaginyl-[protein] (N-glucan mannose isomer 5A1,2) + 4 beta-D-mannose [RHEA:56008]
Member: polyprenal reductase (EC 1.3.1.94). Genes: ASPTUDRAFT_914282 (A0A1L9NM52)
  a di-trans,poly-cis-dolichal + NADP(+) = a di-trans,poly-cis-polyprenal + NADPH + H(+) [RHEA:80727]
Other members. Genes: ASPTUDRAFT_794465 (A0A1L9MVB5), ASPTUDRAFT_46624 (A0A1L9MW96), ASPTUDRAFT_125429 (A0A1L9MY16), ASPTUDRAFT_192379 (A0A1L9MZ27), ASPTUDRAFT_55319 (A0A1L9N8R6), ASPTUDRAFT_42307 (A0A1L9N9J3), ASPTUDRAFT_116970 (A0A1L9NCF5), ASPTUDRAFT_388496 (A0A1L9NHG5), ASPTUDRAFT_133204 (A0A1L9NL64), ASPTUDRAFT_111535 (A0A1L9NM38), ASPTUDRAFT_26588 (A0A1L9NP86), ASPTUDRAFT_113608 (A0A1L9NQ69)
